ZNF518A: predicted functional interactions
Reactome functional interaction network. Organism: Homo sapiens.

ZNF518A has a predicted functional interaction (classifier score) with BRD2 (0.91), BRD3 (0.91), CBX3 (0.96), DMTF1 (0.90), HOXB2 (0.91), ZNF280D (0.90), ZNF780B (0.90), ZNF793 (0.89), ZSCAN30 (0.88).